Organism: Ricinus communis
Source: PlantRegMap (part 1 of 2)
Method: promoter scan with the factor's binding motif, no further support

Genes with the motif in their promoter (2311):
31608.t000002, 30180.t000018, 38781.t000001, 29912.t000311, 45878.t000002, 40724.t000002, 30100.t000004, 30042.t000028, 28752.t000008, 29822.t000185, 50270.t000001, 32833.t000001, 28962.t000025, 29374.t000002, 29883.t000016, 30032.t000018, 29816.t000002, 29794.t000098, 30374.t000001, 40097.t000001, 34403.t000001, 27644.t000001, 30421.t000002, 60465.t000001, 28162.t000005,
32102.t000002, 29475.t000009, 27839.t000003, 30147.t000334, 30131.t000154, 33765.t000002, 39703.t000001, 29908.t000063, 28226.t000049, 30174.t000159, 28333.t000021, 29957.t000003, 59152.t000001, 29613.t000007, 30028.t000010, 31730.t000002, 29827.t000106, 30055.t000065, 29716.t000014, 29983.t000055, 29841.t000148, 27704.t000007, 38404.t000002, 30003.t000021, 31143.t000001,
30086.t000013, 30074.t000072, 30206.t000025, 30169.t000155, 29596.t000034, 32308.t000001, 30128.t000188, 55621.t000001, 30170.t000464, 33152.t000001, 30131.t000113, 56678.t000001, 35543.t000001, 29631.t000002, 28355.t000004, 29957.t000011, 38390.t000002, 27568.t000011, 29877.t000025, 30025.t000010, 31618.t000003, 32354.t000001, 29679.t000003, 30213.t000004, 29815.t000021,
30076.t000087, 29212.t000011, 29848.t000096, 29942.t000028, 57818.t000001, 29933.t000086, 30226.t000012, 30116.t000004, 30094.t000017, 35220.t000003, 28489.t000003, 29815.t000016, 30099.t000087, 29900.t000069, 30152.t000034, 30170.t000467, 27749.t000009, 39420.t000002, 29603.t000027, 29726.t000119, 27672.t000001, 30147.t000602, 29826.t000019, 29688.t000013, 30099.t000092,
32940.t000001, 30068.t000057, 34132.t000002, 30174.t000456, 27765.t000001, 29956.t000005, 29820.t000031, 31409.t000003, 29780.t000041, 48128.t000001, 29780.t000064, 28224.t000001, 29585.t000018, 52242.t000001, 29681.t000011, 30106.t000005, 52755.t000001, 32496.t000003, 28919.t000001, 30075.t000036, 52611.t000002, 30190.t000089, 29725.t000002, 29728.t000022, 30054.t000014,
52913.t000001, 29877.t000024, 30142.t000025, 27666.t000002, 30174.t000453, 28166.t000037, 34900.t000002, 30147.t000501, 42364.t000001, 28201.t000002, 39567.t000002, 29842.t000202, 29776.t000005, 30147.t000554, 29848.t000075, 30131.t000063, 29983.t000025, 29207.t000001, 30068.t000113, 30104.t000001, 29717.t000002, 39351.t000001, 28003.t000007, 35628.t000001, 30179.t000026,
29889.t000018, 29791.t000006, 29841.t000129, 30186.t000015, 30284.t000002, 29693.t000045, 30131.t000173, 27475.t000001, 30174.t000210, 30221.t000023, 28913.t000003, 30147.t000387, 34627.t000002, 27517.t000001, 48391.t000001, 37884.t000001, 29597.t000003, 29693.t000069, 32717.t000001, 55098.t000001, 30076.t000188, 30773.t000001, 29841.t000064, 29681.t000028, 29844.t000170,
29941.t000010, 30143.t000026, 29931.t000003, 30190.t000383, 27798.t000004, 29842.t000014, 29851.t000108, 29739.t000106, 29780.t000012, 29932.t000009, 30206.t000019, 34900.t000001, 29863.t000035, 29949.t000001, 30068.t000040, 29983.t000074, 30178.t000016, 29176.t000004, 27580.t000002, 30136.t000034, 29709.t000061, 30026.t000067, 29950.t000021, 30024.t000069, 29983.t000047,
34763.t000001, 30055.t000010, 29976.t000022, 29648.t000060, 30076.t000151, 31218.t000001, 29801.t000130, 29693.t000013, 29597.t000018, 29630.t000039, 29883.t000098, 28256.t000008, 28644.t000011, 29907.t000004, 49026.t000001, 29801.t000136, 29693.t000075, 30079.t000013, 30048.t000011, 29838.t000011, 30064.t000006, 30131.t000351, 30147.t000045, 29684.t000010, 28226.t000040,
29912.t000157, 30170.t000591, 48441.t000001, 30750.t000002, 30133.t000004, 27613.t000019, 29681.t000050, 47690.t000001, 29970.t000029, 29841.t000169, 27613.t000018, 56178.t000001, 28151.t000001, 30128.t000184, 35498.t000001, 54388.t000001, 30738.t000001, 29648.t000004, 30190.t000297, 48309.t000001, 30170.t000193, 29842.t000098, 29588.t000043, 31081.t000001, 35197.t000001,
29772.t000001, 28603.t000006, 31773.t000001, 30148.t000062, 29586.t000017, 30131.t000402, 29941.t000008, 28082.t000002, 34446.t000001, 58261.t000001, 51815.t000001, 28176.t000010, 30020.t000012, 36666.t000001, 29794.t000131, 29705.t000012, 30193.t000006, 27749.t000001, 56427.t000002, 29657.t000003, 28324.t000012, 45505.t000001, 32891.t000001, 28053.t000004, 29568.t000014,
32284.t000001, 29794.t000197, 30138.t000007, 35102.t000001, 59176.t000001, 29762.t000024, 32509.t000001, 29757.t000014, 29060.t000003, 30073.t000014, 30183.t000043, 51329.t000002, 29854.t000008, 29162.t000001, 29970.t000015, 38030.t000001, 30098.t000002, 30662.t000001, 29681.t000070, 29848.t000118, 29263.t000004, 29706.t000010, 30333.t000001, 27394.t000007, 29738.t000039,
47200.t000001, 30845.t000001, 29908.t000293, 29772.t000011, 33210.t000003, 29578.t000003, 28959.t000001, 30068.t000046, 28176.t000013, 29680.t000026, 31025.t000002, 32226.t000001, 44776.t000001, 30931.t000001, 59334.t000002, 29822.t000042, 35512.t000001, 30147.t000435, 27561.t000011, 29598.t000027, 30071.t000006, 29784.t000003, 30147.t000423, 28226.t000039, 29681.t000009,
31102.t000001, 30101.t000015, 56038.t000001, 28320.t000067, 33015.t000001, 29838.t000015, 59248.t000001, 29716.t000013, 30674.t000001, 30068.t000066, 50029.t000001, 29929.t000220, 29648.t000083, 30226.t000042, 35950.t000002, 29976.t000021, 44650.t000001, 47669.t000001, 30068.t000083, 34627.t000001, 36097.t000001, 28333.t000024, 31256.t000001, 30073.t000038, 28076.t000010,
30147.t000558, 31102.t000003, 35869.t000001, 30170.t000255, 30101.t000004, 30147.t000253, 29706.t000034, 27798.t000011, 29048.t000002, 29667.t000006, 30156.t000038, 28035.t000012, 44157.t000001, 30005.t000003, 30226.t000026, 34572.t000002, 29207.t000003, 29912.t000279, 29382.t000001, 34574.t000001, 30155.t000045, 29842.t000043, 29806.t000003, 30128.t000444, 29726.t000046,
33958.t000002, 30374.t000002, 29841.t000147, 30204.t000021, 29686.t000041, 34550.t000001, 43392.t000001, 29765.t000001, 30048.t000013, 30833.t000001, 27985.t000008, 34804.t000001, 30170.t000088, 29822.t000153, 27431.t000002, 41226.t000002, 30076.t000198, 28166.t000055, 28226.t000022, 35920.t000001, 30129.t000026, 30131.t000123, 28313.t000001, 35645.t000001, 33956.t000002,
29641.t000022, 29942.t000008, 36084.t000001, 30643.t000001, 31127.t000001, 29693.t000033, 47217.t000001, 40987.t000002, 29729.t000096, 35383.t000001, 29751.t000063, 27721.t000002, 29794.t000083, 29634.t000074, 29822.t000038, 30098.t000001, 29660.t000004, 29580.t000001, 30205.t000025, 30561.t000002, 30147.t000535, 30025.t000022, 29728.t000035, 27504.t000006, 29629.t000077,
29907.t000007, 30659.t000001, 27742.t000001, 27401.t000001, 30099.t000109, 27380.t000002, 29724.t000035, 30190.t000388, 28693.t000002, 29666.t000059, 49355.t000001, 29758.t000027, 29647.t000059, 29586.t000033, 29867.t000001, 45277.t000001, 32871.t000001, 59179.t000001, 29900.t000025, 33960.t000001, 35081.t000001, 30147.t000701, 27561.t000013, 28507.t000003, 30170.t000369,
31163.t000001, 29908.t000158, 29638.t000013, 28617.t000008, 30170.t000572, 27904.t000010, 30133.t000009, 30147.t000751, 29138.t000001, 30110.t000022, 29811.t000015, 30073.t000067, 29889.t000158, 30000.t000008, 29851.t000006, 29726.t000176, 29780.t000076, 29171.t000003, 33208.t000001, 29822.t000077, 29764.t000004, 28694.t000003, 29124.t000001, 29950.t000020, 29680.t000007,
51722.t000001, 29844.t000151, 33275.t000001, 28166.t000056, 32164.t000003, 28629.t000011, 34416.t000002, 29827.t000069, 27608.t000001, 29742.t000048, 27758.t000011, 28751.t000001, 33454.t000002, 30147.t000208, 30591.t000002, 28320.t000013, 30180.t000030, 29929.t000215, 29761.t000027, 30122.t000002, 29983.t000098, 29056.t000002, 29619.t000002, 28359.t000009, 35498.t000002,
30267.t000001, 28359.t000008, 35711.t000001, 30190.t000193, 30093.t000012, 30169.t000279, 28768.t000003, 29056.t000005, 29863.t000041, 33656.t000001, 27423.t000001, 29805.t000061, 34382.t000001, 30073.t000035, 56958.t000002, 29634.t000061, 29822.t000052, 30450.t000002, 29917.t000046, 27660.t000004, 28202.t000009, 28655.t000002, 31171.t000001, 30170.t000353, 28493.t000001,
29100.t000005, 30146.t000036, 29642.t000014, 29756.t000033, 30152.t000013, 29728.t000041, 29738.t000003, 28920.t000003, 29634.t000005, 27524.t000005, 29804.t000089, 27791.t000001, 29989.t000015, 30190.t000138, 56647.t000002, 60351.t000001, 27744.t000004, 29842.t000036, 29927.t000035, 30136.t000024, 30170.t000003, 50507.t000001, 39903.t000001, 29669.t000005, 29842.t000022,
29333.t000048, 30190.t000104, 30099.t000113, 29706.t000070, 29923.t000051, 54757.t000002, 29765.t000017, 31985.t000001, 50720.t000001, 29968.t000011, 30128.t000181, 30167.t000038, 30225.t000041, 33333.t000001, 29653.t000007, 46755.t000001, 56427.t000001, 48663.t000002, 30601.t000001, 30174.t000381, 31464.t000001, 32892.t000002, 29993.t000011, 29912.t000098, 29929.t000170,
32531.t000001, 29908.t000290, 28207.t000006, 28095.t000001, 29848.t000216, 30073.t000077, 29801.t000131, 30209.t000033, 30116.t000016, 29883.t000032, 43588.t000002, 29669.t000039, 27586.t000002, 29801.t000002, 33323.t000002, 29629.t000048, 29764.t000015, 30091.t000008, 28525.t000009, 34554.t000001, 30114.t000005, 29633.t000014, 29586.t000031, 30027.t000045, 34730.t000001,
30147.t000153, 30217.t000006, 29908.t000154, 29983.t000028, 30226.t000029, 30190.t000195, 29601.t000014, 35203.t000001, 29612.t000013, 30065.t000027, 30032.t000022, 29822.t000172, 32949.t000002, 30079.t000004, 27595.t000001, 30174.t000047, 29568.t000002, 30190.t000250, 28208.t000003, 30174.t000198, 33323.t000001, 29739.t000186, 29600.t000026, 29912.t000296, 29825.t000008,
30147.t000510, 29929.t000290, 28052.t000001, 29751.t000113, 29196.t000003, 30072.t000053, 32769.t000002, 29598.t000007, 29716.t000007, 29805.t000051, 28966.t000014, 30170.t000262, 29842.t000178, 28368.t000002, 34962.t000002, 30130.t000008, 28368.t000001, 29719.t000021, 30848.t000001, 52098.t000001, 30111.t000005, 30131.t000434, 31440.t000002, 54230.t000001, 35853.t000002,
29341.t000002, 29637.t000013, 29742.t000015, 35149.t000001, 31279.t000001, 30204.t000089, 29761.t000006, 29751.t000124, 29929.t000216, 30355.t000001, 54272.t000002, 38030.t000002, 35193.t000001, 37689.t000001, 57796.t000001, 29827.t000132, 29784.t000015, 28166.t000009, 38717.t000001, 51433.t000003, 30131.t000096, 29877.t000009, 29709.t000032, 34644.t000001, 29741.t000004,
29615.t000002, 34735.t000004, 29869.t000017, 29031.t000001, 30170.t000091, 30055.t000094, 27436.t000006, 29222.t000014, 44852.t000001, 39791.t000001, 29851.t000085, 30137.t000001, 27779.t000002, 30147.t000125, 30170.t000182, 29780.t000051, 29827.t000044, 30114.t000001, 27530.t000006, 29820.t000049, 43183.t000002, 30156.t000046, 28920.t000002, 29953.t000014, 31924.t000002,
30131.t000261, 29728.t000017, 40411.t000002, 38140.t000001, 28883.t000026, 32027.t000002, 30200.t000014, 32319.t000001, 27574.t000007, 29737.t000044, 31086.t000001, 27588.t000002, 29222.t000009, 30147.t000666, 29983.t000042, 30128.t000511, 29648.t000109, 34741.t000002, 47913.t000001, 31380.t000002, 30055.t000074, 29900.t000073, 29950.t000026, 29783.t000017, 29638.t000014,
27823.t000001, 29986.t000084, 29805.t000069, 28913.t000004, 30178.t000011, 29949.t000006, 30131.t000253, 35396.t000001, 30055.t000098, 27698.t000002, 29706.t000003, 28596.t000001, 29188.t000002, 30147.t000703, 30158.t000010, 28616.t000008, 29929.t000219, 28065.t000001, 29917.t000076, 29333.t000018, 33384.t000001, 27471.t000004, 31063.t000002, 30190.t000576, 32513.t000002,
28961.t000002, 27924.t000001, 31478.t000003, 30170.t000559, 28324.t000004, 35620.t000002, 33297.t000001, 30137.t000004, 51482.t000001, 51189.t000001, 27674.t000002, 30093.t000003, 55040.t000002, 30190.t000516, 29686.t000014, 30844.t000001, 28076.t000009, 29806.t000045, 30174.t000097, 29627.t000005, 29813.t000074, 29889.t000153, 31419.t000001, 29673.t000051, 32012.t000001,
30265.t000002, 29765.t000037, 29912.t000292, 28859.t000012, 28324.t000005, 34734.t000001, 29742.t000078, 29801.t000055, 29929.t000165, 30170.t000679, 49163.t000001, 29100.t000002, 31127.t000002, 57574.t000002, 31112.t000001, 29412.t000002, 35658.t000002, 30131.t000199, 36002.t000002, 30170.t000075, 30204.t000070, 30185.t000022, 52154.t000001, 29815.t000008, 30143.t000035,
29842.t000008, 29611.t000011, 29794.t000166, 31560.t000001, 29703.t000051, 34620.t000001, 30463.t000001, 29703.t000086, 29842.t000104, 30160.t000004, 32507.t000001, 29992.t000009, 29915.t000008, 33847.t000002, 33312.t000002, 30178.t000014, 41802.t000002, 35135.t000001, 29005.t000004, 29912.t000241, 33373.t000001, 27964.t000012, 29830.t000045, 27916.t000002, 30898.t000001,
36128.t000001, 29603.t000022, 28166.t000057, 29739.t000160, 30079.t000012, 30170.t000525, 35645.t000002, 29881.t000005, 41420.t000001, 30217.t000009, 40082.t000001, 30147.t000764, 29739.t000028, 30005.t000027, 30068.t000043, 30169.t000191, 29726.t000183, 27839.t000002, 30055.t000075, 39578.t000001, 30162.t000024, 28629.t000004, 42645.t000001, 51188.t000001, 46546.t000001,
29676.t000096, 30008.t000026, 46951.t000001, 28872.t000013, 31608.t000001, 29680.t000059, 60638.t00005, 29842.t000061, 28003.t000002, 29912.t000135, 30183.t000027, 29726.t000049, 29647.t000042, 29669.t000001, 30131.t000124, 29757.t000041, 29839.t000013, 42494.t000001, 39576.t000001, 35473.t000001, 32227.t000001, 30170.t000413, 47882.t000002, 27924.t000002, 29603.t000004,
29923.t000042, 29670.t000001, 56141.t000001, 29164.t000003, 29592.t000001, 29692.t000029, 30822.t000001, 28098.t000003, 34801.t000001, 29701.t000009, 29929.t000146, 56894.t000001, 30155.t000010, 27955.t000021, 29638.t000029, 29725.t000001, 29060.t000002, 30598.t000002, 34382.t000002, 30936.t000001, 29729.t000023, 27894.t000009, 30190.t000535, 30858.t000001, 53289.t000001,
30078.t000020, 28211.t000001, 29841.t000183, 29788.t000004, 50227.t000002, 29967.t000003, 27755.t000004, 29624.t000001, 51852.t000002, 44876.t000001, 45703.t000001, 27581.t000002, 29881.t000004, 31678.t000001, 30656.t000001, 44413.t000001, 31885.t000002, 31015.t000001, 29654.t000009, 30170.t000645, 34741.t000001, 30146.t000023, 31025.t000001, 32213.t000001, 29842.t000120,
30174.t000004, 30170.t000213, 27518.t000006, 34565.t000001, 30076.t000237, 29657.t000002, 27409.t000001, 44525.t000003, 47717.t000001, 30155.t000035, 33310.t000001, 28094.t000005, 40878.t000001, 30206.t000027, 29755.t000021, 30170.t000800, 29751.t000082, 29669.t000047, 31403.t000001, 35867.t000001, 29044.t000008, 30147.t000051, 32381.t000002, 35773.t000001, 29221.t000001,
28176.t000006, 34973.t000001, 27746.t000001, 29841.t000041, 29822.t000015, 29596.t000003, 52098.t000002, 38271.t000001, 32265.t000001, 30935.t000002, 30138.t000034, 27699.t000009, 30076.t000187, 30190.t000264, 30190.t000048, 30147.t000132, 30952.t000001, 52783.t000002, 29250.t000004, 28509.t000003, 29822.t000035, 30147.t000155, 30544.t000001, 58113.t000002, 33036.t000001,
29709.t000035, 30192.t000020, 28346.t000001, 33566.t000002, 42174.t000001, 31102.t000002, 30199.t000008, 38306.t000001, 30689.t000001, 29761.t000004, 59574.t000001, 27718.t000003, 27404.t000001, 44742.t000001, 28109.t000002, 44546.t000002, 29647.t000121, 29640.t000012, 35939.t000002, 30147.t000358, 30179.t000008, 30170.t000331, 29739.t000008, 29232.t000003, 29801.t000168,
30190.t000396, 29822.t000144, 30078.t000108, 54792.t000001, 30024.t000032, 29842.t000070, 30068.t000007, 29726.t000029, 27473.t000001, 27812.t000003, 57442.t000001, 30589.t000001, 28859.t000003, 27467.t000006, 29742.t000047, 32937.t000001, 30889.t000001, 28166.t000044, 32244.t000003, 30138.t000020, 30170.t000038, 29634.t000003, 28901.t000001, 27423.t000002, 30147.t000514,
30076.t000221, 30147.t000740, 29724.t000020, 58671.t000002, 29392.t000001, 27477.t000004, 30128.t000385, 31648.t000001, 29700.t000015, 29814.t000031, 29780.t000048, 28998.t000001, 30204.t000099, 31530.t000001, 30190.t000478, 29568.t000004, 35401.t000001, 30110.t000021, 29863.t000013, 30150.t000015, 45434.t000002, 48455.t000001, 30598.t000001, 29726.t000174, 30131.t000384,
29676.t000044, 29668.t000005, 29864.t000056, 29745.t000013, 29827.t000005, 31459.t000001, 28156.t000002, 30068.t000123, 29656.t000031, 29900.t000049, 29933.t000071, 32213.t000002, 56747.t000002, 45140.t000001, 29703.t000054, 41666.t000002, 31507.t000001, 29955.t000004, 30099.t000025, 30068.t000104, 28161.t000013, 52611.t000001, 30131.t000175, 29883.t000093, 44451.t000001,
29728.t000051, 29686.t000029, 28629.t000010, 27524.t000014, 29864.t000046, 44515.t000001, 29780.t000028, 31012.t000003, 28505.t000003, 33015.t000002, 34359.t000001, 29816.t000031, 29991.t000003, 30116.t000021, 30131.t000446, 27472.t000005, 28166.t000045, 38800.t000001, 30138.t000128, 28256.t000001, 30394.t000001, 27628.t000002, 27477.t000007, 29822.t000089, 29648.t000001,
29745.t000019, 29908.t000123, 29900.t000064, 29822.t000189, 35805.t000002, 28320.t000002, 29706.t000012, 32244.t000001, 28992.t000002, 30108.t000007, 31773.t000002, 29815.t000026, 28959.t000002, 35966.t000001, 29851.t000018, 36055.t000001, 29827.t000035, 29726.t000167, 41246.t000001, 30155.t000008, 29428.t000018, 46946.t000001, 30129.t000009, 29835.t000027, 27653.t000002,
35395.t000001, 30055.t000006, 29863.t000034, 35543.t000002, 30190.t000058, 28802.t000001, 29411.t000002, 29688.t000006, 36063.t000001, 29827.t000144, 30009.t000008, 29983.t000210, 28859.t000006, 30903.t000003, 33828.t000001, 29018.t000001, 28617.t000009, 29637.t000017, 27653.t000001, 29986.t000087, 30170.t000678, 28154.t000001, 30169.t000103, 57322.t000001, 28320.t000046,
45655.t000001, 30190.t000556, 30015.t000009, 30174.t000206, 29634.t000016, 59458.t000002, 59722.t000001, 30129.t000005, 43616.t000001, 31422.t000003, 35094.t000001, 28644.t000019, 30202.t000010, 28324.t000016, 30455.t000002, 29129.t000001, 53726.t000001, 32667.t000001, 34023.t000001, 29583.t000008, 29747.t000027, 29877.t000012, 36053.t000001, 32568.t000001, 42870.t000002

Regulon: 29904.t000126 targets
